Polypeptide chain elongation in Prosthecochloris marina

Class: Protein biosynthesis. Proteins placed by automatic annotation (unreviewed entries).

Other members. Genes: efp (CR164_05300, A0A317T9K5)
